Type III secretion system in Hoylesella buccalis FDAARGOS 1588

Genome GCF_020735565.1 (Bacteroidota); 1 of 37 orthologous groups present.

- YopM, Type III secretion system effector YopM, contains leucine-rich repeats (COG4886): LK429_RS01200 (WP_227207584.1, 545 aa), LK429_RS04790 (WP_227962076.1, 506 aa)
Not found in this genome: FlgN (COG3418), MltE (COG0741), LcrH (COG6021), LcrQ (COG6030), SctA (COG6009), SctB (COG6010), SctD (COG6011), SctE (COG5613), SctF (COG6012), SctG (COG3126), SctI (COG6013), SctJ (COG4669), SctK (COG6014), SctL (COG1317), SctN (COG1157), SctO (COG6015), SctP (COG6016), SctQ (COG1886), SctR (COG4790), SctS (COG4794), SctT (COG4791), SctU (COG4792), SctV (COG4789), SctW (COG6017), SycN (COG6023), TyeA (COG6024), YlqH (COG2257), YopE (COG6025), YopH (COG5599), YopP (COG6026), YopR (COG6028), YopT (COG6029), YscB (COG6020), YscE (COG6019), YscG (COG6018), YscX (COG6022)
